Pentose phosphate pathway in Neisseria macacae ATCC 33926
Subsystem of AGORA2 Neisseria macacae ATCC 33926, a genome-scale metabolic model of Neisseria macacae ATCC 33926, version 2.01. It holds 18 reactions and 18 genes.
Reactions are grouped by the subsystem they have in other AGORA2 strains.

- ATP + 2-deoxy-D-ribose → 2-deoxy-D-ribose 5-phosphate(2-) + ADP + H+ in the cytoplasm. Deoxyribokinase (EC 2.7.1.15), encoded by g.28897.CDS.360.
- beta-D-glucose 6-phosphate + NADP+ ⇌ 6-phospho-D-glucono-1,5-lactone + H+ + NADPH in the cytoplasm. beta-D-Glucose-6-phosphateNADP+ 1-oxoreductase (EC 1.1.1.49), encoded by 997348.4.713_46.peg.
- D-Glucose 6-phosphate + NADP+ ⇌ 6-phospho-D-glucono-1,5-lactone + H+ + NADPH in the cytoplasm. Glucose 6-Phosphate Dehydrogenase (EC 1.1.1.363, 1.1.1.49), encoded by 997348.4.713_46.peg.
- 6-phospho-D-glucono-1,5-lactone + H2O → 6-Phospho-D-gluconate + H+ in the cytoplasm. 6-Phosphogluconolactonase (EC 3.1.1.31), encoded by 997348.4.712_31.peg.
- 6-Phospho-D-gluconate → 2-Dehydro-3-deoxy-D-gluconate 6-phosphate + H2O in the cytoplasm. 6-phosphogluconate dehydratase (EC 4.2.1.12), encoded by 997348.4.715_2.peg.
- 2-Dehydro-3-deoxy-D-gluconate 6-phosphate ⇌ Glyceraldehyde 3-phosphate + Pyruvate in the cytoplasm. 2-dehydro-3-deoxy-D-gluconate-6-phosphate (EC 4.1.2.14), encoded by 997348.4.716_1.peg.
- Glyceraldehyde 3-phosphate + Sedoheptulose 7-phosphate ⇌ D-Erythrose 4-phosphate + D-Fructose 6-phosphate in the cytoplasm. Transaldolase (EC 2.2.1.2), encoded by 997348.4.2600_41.peg.
- Sedoheptulose 1,7-bisphosphate ⇌ Dihydroxyacetone phosphate + D-Erythrose 4-phosphate in the cytoplasm. Sedoheptulose 1,7-bisphosphate D-glyceraldehyde-3-phosphate-lyase (EC 4.1.2.13), encoded by g.28897.CDS.2208.
- D-Erythrose 4-phosphate + D-xylulose 5-phosphate(2-) ⇌ D-Fructose 6-phosphate + Glyceraldehyde 3-phosphate in the cytoplasm. Transketolase (EC 2.2.1.1), encoded by 997348.4.1086_42.peg.
- alpha-D-Ribose 5-phosphate + D-xylulose 5-phosphate(2-) ⇌ Glyceraldehyde 3-phosphate + Sedoheptulose 7-phosphate in the cytoplasm. Transketolase (EC 2.2.1.1), encoded by 997348.4.1086_42.peg.
- ATP + Sedoheptulose 7-phosphate → ADP + H+ + Sedoheptulose 1,7-bisphosphate in the cytoplasm. ATPSedoheptulose 7-phosphate 1-phosphotransferase (EC 2.7.1.11), encoded by g.28897.CDS.1704.
- 6-Phospho-D-gluconate + NADP+ → CO2 + NADPH + D-ribulose 5-phosphate(2-) in the cytoplasm. Phosphogluconate Dehydrogenase (EC 1.1.1.351, 1.1.1.44), encoded by 997348.4.2212_18.peg.
- D-ribulose 5-phosphate(2-) ⇌ D-xylulose 5-phosphate(2-) in the cytoplasm. Ribulose 5-Phosphate 3-Epimerase (EC 5.1.3.1), encoded by g.28897.CDS.1697 or g.28897.CDS.111.
- alpha-D-Ribose 5-phosphate ⇌ D-ribulose 5-phosphate(2-) in the cytoplasm. Ribose-5-Phosphate Isomerase (EC 5.3.1.6), encoded by 997348.4.1419_40.peg or 997348.4.1564_39.peg or 997348.4.1565_39.peg.
- ATP + D-gluconate → 6-Phospho-D-gluconate + ADP + H+ in the cytoplasm. gluconokinase (EC 2.7.1.12), encoded by g.28897.CDS.2734 or g.28897.CDS.2734.
- alpha-D-Ribose 1-phosphate ⇌ alpha-D-Ribose 5-phosphate in the cytoplasm. Phosphopentomutase (EC 5.4.2.-, 5.4.2.2, 5.4.2.7), encoded by g.28897.CDS.2202.
- ATP + alpha-D-Ribose 5-phosphate ⇌ AMP + H+ + 5-Phospho-alpha-D-ribose 1-diphosphate in the cytoplasm. Phosphoribosylpyrophosphate Synthetase (EC 2.7.6.1), encoded by g.28897.CDS.1026.
- ATP + D-ribose → ADP + H+ + alpha-D-Ribose 5-phosphate in the cytoplasm. Ribokinase (EC 2.7.1.15), encoded by g.28897.CDS.360.